A KEGG organism pathway
Organism: Flavobacterium covae (Prokaryotes > Bacteria > Bacteroidota > Flavobacterium)
Genes are placed on KEGG's reference pathway by orthology. The organism may not use every step.

Reactions
- Links L-2,4-Diaminobutanoate and 1,3-Diaminopropane. L-2,4-Diaminobutanoate <=> 1,3-Diaminopropane + CO2 (R07650, EC 4.1.1.86). Catalysed by L-2,4-diaminobutyrate decarboxylase: AWN65_10925.
- Cadaverine + FADH2 + Oxygen <=> N-Hydroxycadaverine + FAD + H2O (R13598, EC 1.14.13.-). Catalysed by putrescine/cadaverine/1,3-diaminopropane N-hydroxylase: AWN65_10930.

This pathway is Biosynthesis of various siderophores - Flavobacterium covae.
KEGG pathway fcv00975
Class: Metabolism > Biosynthesis of other secondary metabolites
